A KEGG organism pathway
Organism: Methanobacterium subterraneum (Prokaryotes > Archaea > Methanobacteriota > Methanobacterium)
Genes are placed on KEGG's reference pathway by orthology. The organism may not use every step.

Reaction sequence 1
Step 1: L-Glutamine => Carbamoyl phosphate. 2 ATP + L-Glutamine + HCO3- + H2O <=> 2 ADP + Orthophosphate + L-Glutamate + Carbamoyl phosphate (R00575, EC 6.3.5.5). Catalysed by carbamoyl-phosphate synthase large subunit: BK009_00370; carbamoyl-phosphate synthase small subunit: BK009_00375.
Step 2: Carbamoyl phosphate => N-Carbamoyl-L-aspartate. Carbamoyl phosphate + L-Aspartate <=> Orthophosphate + N-Carbamoyl-L-aspartate (R01397, EC 2.1.3.2). Catalysed by aspartate carbamoyltransferase catalytic subunit: BK009_09430; aspartate carbamoyltransferase regulatory subunit: BK009_04350.
Step 3: N-Carbamoyl-L-aspartate <=> (S)-Dihydroorotate. (S)-Dihydroorotate + H2O <=> N-Carbamoyl-L-aspartate (R01993, EC 3.5.2.3). Catalysed by dihydroorotase: BK009_07285.
Step 4: (S)-Dihydroorotate <=> Orotate. (S)-Dihydroorotate + NAD+ <=> Orotate + H+ + NADH (R01869, EC 1.3.1.14). Catalysed by dihydroorotate dehydrogenase electron transfer subunit: BK009_07775; dihydroorotate dehydrogenase (NAD+) catalytic subunit: BK009_07780.
Step 5: Orotate + 5-Phospho-alpha-D-ribose 1-diphosphate <=> Orotidine 5'-phosphate. Orotidine 5'-phosphate + Diphosphate <=> Orotate + 5-Phospho-alpha-D-ribose 1-diphosphate (R01870, EC 2.4.2.10). Catalysed by orotate phosphoribosyltransferase: BK009_05410.
Step 6: Orotidine 5'-phosphate => UMP. Orotidine 5'-phosphate <=> UMP + CO2 (R00965, EC 4.1.1.23). Catalysed by orotidine-5'-phosphate decarboxylase: BK009_01530.

Reaction sequence 2
Step 1: UMP <=> UDP. ATP + UMP <=> ADP + UDP (R00158, EC 2.7.4.22). Catalysed by uridylate kinase: BK009_12000.
Step 2: UDP <=> UTP. ATP + UDP <=> ADP + UTP (R00156, EC 2.7.4.6). Catalysed by nucleoside-diphosphate kinase: BK009_05890.
Step 3: UTP => CTP. ATP + UTP + Ammonia <=> ADP + Orthophosphate + CTP (R00571, EC 6.3.4.2). Catalysed by CTP synthase: BK009_02410. Alternatively: ATP + UTP + L-Glutamine + H2O <=> ADP + Orthophosphate + CTP + L-Glutamate (R00573, EC 6.3.4.2). Catalysed by CTP synthase: BK009_02410.
Step 4: CTP <=> CDP. ATP + CDP <=> ADP + CTP (R00570, EC 2.7.4.6). Catalysed by nucleoside-diphosphate kinase: BK009_05890.

Reaction sequence 3 (genes listed for only part of it)
Step 1: UDP => dUDP. Reaction R02018. No gene is listed for this step.
Step 2: dUDP <=> dUTP. ATP + dUDP <=> ADP + dUTP (R02331, EC 2.7.4.6). Catalysed by nucleoside-diphosphate kinase: BK009_05890.
Step 3: dUTP => dUMP. dUTP + H2O <=> dUMP + Diphosphate (R02100, EC 3.6.1.23). Catalysed by dUTP diphosphatase: BK009_06305.
Step 4: dUMP => dTMP. dUMP + 5,10-Methylenetetrahydrofolate <=> Dihydrofolate + dTMP (R02101, EC 2.1.1.45). Catalysed by thymidylate synthase: BK009_00600.
Step 5: dTMP => dTDP. ATP + dTMP <=> ADP + dTDP (R02094, EC 2.7.4.9). Catalysed by dTMP kinase: BK009_06440, BK009_06450.
Step 6: dTDP <=> dTTP. ATP + dTDP <=> ADP + dTTP (R02093, EC 2.7.4.6). Catalysed by nucleoside-diphosphate kinase: BK009_05890.

Further reactions
Uracil => UMP. UMP + Diphosphate <=> Uracil + 5-Phospho-alpha-D-ribose 1-diphosphate (R00966, EC 2.4.2.9). Catalysed by uracil phosphoribosyltransferase: BK009_07235.
UMP => Uridine. UMP + H2O <=> Uridine + Orthophosphate (R00963, EC 3.1.3.5). Catalysed by 5'/3'-nucleotidase: BK009_09595.
dUMP => dUDP. ATP + dUMP <=> ADP + dUDP (R02098, EC 2.7.4.9). Catalysed by dTMP kinase: BK009_06440, BK009_06450.
dUMP => Deoxyuridine. dUMP + H2O <=> Deoxyuridine + Orthophosphate (R02102, EC 3.1.3.5). Catalysed by 5'/3'-nucleotidase: BK009_09595.
dTMP => Thymidine. dTMP + H2O <=> Thymidine + Orthophosphate (R01569, EC 3.1.3.5). Catalysed by 5'/3'-nucleotidase: BK009_09595.
UTP => dUTP. UTP + Formate <=> dUTP + CO2 + H2O (R11635, EC 1.1.98.6). Catalysed by ribonucleoside-triphosphate reductase (formate): BK009_09920.
Cytosine => Uracil. Cytosine + H2O <=> Uracil + Ammonia (R00974, EC 3.5.4.1). Catalysed by cytosine/creatinine deaminase: BK009_00005, BK009_10285.
Cytidine => CMP. ATP + Cytidine <=> ADP + CMP (R00513, EC 2.7.1.213). Catalysed by nucleoside kinase: BK009_10315.
CMP => Cytidine. CMP + H2O <=> Cytidine + Orthophosphate (R00511, EC 3.1.3.5). Catalysed by 5'/3'-nucleotidase: BK009_09595.
CMP <=> CDP. ATP + CMP <=> ADP + CDP (R00512, EC 2.7.4.25). Catalysed by CMP/dCMP kinase: BK009_04755.
dCDP <=> dCTP. ATP + dCDP <=> ADP + dCTP (R02326, EC 2.7.4.6). Catalysed by nucleoside-diphosphate kinase: BK009_05890.
dCMP => Deoxycytidine. dCMP + H2O <=> Deoxycytidine + Orthophosphate (R01664, EC 3.1.3.5). Catalysed by 5'/3'-nucleotidase: BK009_09595.
dCMP <=> dCDP. ATP + dCMP <=> ADP + dCDP (R01665, EC 2.7.4.25). Catalysed by CMP/dCMP kinase: BK009_04755.
2'-Deoxy-5-hydroxymethylcytidine-5'-diphosphate => 2'-Deoxy-5-hydroxymethylcytidine-5'-triphosphate. 2'-Deoxy-5-hydroxymethylcytidine-5'-diphosphate + ATP <=> 2'-Deoxy-5-hydroxymethylcytidine-5'-triphosphate + ADP (R00139, EC 2.7.4.6). Catalysed by nucleoside-diphosphate kinase: BK009_05890.
dCTP => dUTP. dCTP + H2O <=> dUTP + Ammonia (R02325, EC 3.5.4.13). Catalysed by dCTP deaminase: BK009_05590.
CTP => dCTP. CTP + Formate <=> dCTP + CO2 + H2O (R11636, EC 1.1.98.6). Catalysed by ribonucleoside-triphosphate reductase (formate): BK009_09920.
5-Methylcytosine => Thymine. 5-Methylcytosine + H2O <=> Thymine + Ammonia (R01411, EC 3.5.4.1). Catalysed by cytosine/creatinine deaminase: BK009_00005, BK009_10285.
3'-UMP => Uridine. 3'-UMP + H2O <=> Uridine + Orthophosphate (R01877, EC 3.1.3.6). Catalysed by 5'/3'-nucleotidase: BK009_09595.
3'-CMP => Cytidine. 3'-CMP + H2O <=> Cytidine + Orthophosphate (R02370, EC 3.1.3.6). Catalysed by 5'/3'-nucleotidase: BK009_09595.

The pathway described above: Pyrimidine metabolism - Methanobacterium subterraneum
KEGG pathway msub00240
Class: Metabolism > Nucleotide metabolism

Modules complete in this genome
De novo pyrimidine biosynthesis, glutamine (+ PRPP) => UMP (M00051)
Pyrimidine ribonucleotide biosynthesis, UMP => UDP/UTP,CDP/CTP (M00052)
